# Sphingolipid metabolism - Paenibacillus yonginensis
KEGG pathway pyg00600
Organism: Paenibacillus yonginensis (Prokaryotes > Bacteria > Bacilli > Paenibacillus)
Derived from the reference map by orthology, which does not show that the pathway is active here.
Class: Metabolism > Lipid metabolism

## Reactions
  Digalactosylceramide => Galactosylceramide. Digalactosylceramide + H2O <=> Galactosylceramide + D-Galactose (R04019, EC 3.2.1.22). Catalysed by alpha-galactosidase: AWM70_01055, AWM70_05895, AWM70_06840, AWM70_06915, AWM70_06920, AWM70_07895, AWM70_10510, AWM70_14045.
  Glucosylceramide => N-Acylsphingosine. Glucosylceramide + H2O <=> D-Glucose + N-Acylsphingosine (R01498, EC 3.2.1.45). Catalysed by glucosylceramidase: AWM70_15045.
  Lactosylceramide => Glucosylceramide. Lactosylceramide + H2O <=> Glucosylceramide + D-Galactose (R03355, EC 3.2.1.23). Catalysed by beta-galactosidase: AWM70_08790, AWM70_15735.
  Gangliotriaosylceramide-II3 sulfate => Lactosylceramide sulfate. Gangliotriaosylceramide-II3 sulfate + H2O <=> Lactosylceramide sulfate + N-Acetyl-D-galactosamine (R12963, EC 3.2.1.52). Catalysed by hexosaminidase: AWM70_12160, AWM70_19995.
  Globoside => alpha-D-Galactosyl-(1->4)-beta-D-galactosyl-(1->4)-beta-D-glucosyl-(1<->1)-ceramide. alpha-D-Galactosyl-(1->4)-beta-D-galactosyl-(1->4)-beta-D-glucosyl-(1<->1)-ceramide + N-Acetyl-D-galactosamine <=> Globoside + H2O (R04184, EC 3.2.1.52). Catalysed by hexosaminidase: AWM70_12160, AWM70_19995.
  alpha-D-Galactosyl-(1->4)-beta-D-galactosyl-(1->4)-beta-D-glucosyl-(1<->1)-ceramide => Lactosylceramide. alpha-D-Galactosyl-(1->4)-beta-D-galactosyl-(1->4)-beta-D-glucosyl-(1<->1)-ceramide + H2O <=> D-Galactose + Lactosylceramide (R03618, EC 3.2.1.22). Catalysed by alpha-galactosidase: AWM70_01055, AWM70_05895, AWM70_06840, AWM70_06915, AWM70_06920, AWM70_07895, AWM70_10510, AWM70_14045.
  N-Acetyl-D-galactosaminyl-(N-acetylneuraminyl)-D-galactosyl-D-glucosylceramide => GM3. N-Acetyl-D-galactosaminyl-(N-acetylneuraminyl)-D-galactosyl-D-glucosylceramide + H2O <=> GM3 + N-Acetyl-D-galactosamine (R04586, EC 3.2.1.52). Catalysed by hexosaminidase: AWM70_12160, AWM70_19995.
  GA2 => Lactosylceramide. GA2 + H2O <=> Lactosylceramide + N-Acetyl-D-galactosamine (R03492, EC 3.2.1.52). Catalysed by hexosaminidase: AWM70_12160, AWM70_19995.
  D-Glucosylsphingosine => Sphingosine. D-Glucosylsphingosine + H2O <=> D-Glucose + Sphingosine (R13178, EC 3.2.1.45). Catalysed by glucosylceramidase: AWM70_15045.
